Transport, extracellular in Staphylococcus saprophyticus subsp saprophyticus KACC 16562
Subsystem of AGORA2 Staphylococcus saprophyticus subsp saprophyticus KACC 16562, a genome-scale metabolic model of Staphylococcus saprophyticus subsp saprophyticus KACC 16562, version 2.01. It holds 161 reactions and 136 genes.

1. 1,2 diacylglycerol transport (extracellular to cytoplasm, n-C18:0)
   1,2-Diacyl-sn-glycerol (dioctadecanoyl, n-C18:0) [extracellular space] → 1,2-Diacyl-sn-glycerol (dioctadecanoyl, n-C18:0) [cytosol]

2. meso-2,6-Diaminoheptanedioate transport via proton symport, reversible
   meso-2,6-Diaminoheptanedioate [extracellular space] + H+ [extracellular space] ⇌ meso-2,6-Diaminoheptanedioate [cytosol] + H+ [cytosol]

3. 5-aminosalicylic acid permease
   5-Aminosalicylic Acid (Mesalamine) [extracellular space] ⇌ 5-Aminosalicylic Acid (Mesalamine) [cytosol]

4. N-Acetyl-5-Aminosalicylic Acid permease
   N-Acetyl-5-Aminosalicylic Acid [cytosol] ⇌ N-Acetyl-5-Aminosalicylic Acid [extracellular space]

5. N-Acetyl-D-glucosamine transport via PEP:Pyr PTS, EC 2.7.1.69
   N-acetyl-D-glucosamine [extracellular space] + Phosphoenolpyruvate [cytosol] → N-acetyl-D-glucosamine 6-phosphate(2-) [cytosol] + Pyruvate [cytosol]
   Genes: unknown gene and SSME_RS05685 and SSME_RS05685 and SSME_RS09255

6. N-Acetylisoniazid permease
   N-Acetylisoniazid [cytosol] ⇌ N-Acetylisoniazid [extracellular space]

7. N-acetylneuraminic acid uptake via ABC transporter
   N-acetylneuraminate [extracellular space] + ATP [cytosol] + H2O [cytosol] → N-acetylneuraminate [cytosol] + ADP [cytosol] + H+ [cytosol] + phosphate [cytosol]

8. R acetoin diffusion
   (R)-Acetoin [extracellular space] ⇌ (R)-Acetoin [cytosol]

9. acetate transporter
   Acetate [extracellular space] ⇌ Acetate [cytosol]

10. Adenosine Transport Cnt3
   Adenosine [extracellular space] + H+ [extracellular space] ⇌ Adenosine [cytosol] + H+ [cytosol]
   Genes: SSME_RS11735

11. 2-oxoglutarate reversible transport via symport
   2-Oxoglutarate [extracellular space] + H+ [extracellular space] ⇌ 2-Oxoglutarate [cytosol] + H+ [cytosol]
   Genes: SSME_RS01960 or (SSME_RS01080 or SSME_RS11430)

12. L-alanyl-L-aspartate transport via ABC system
   L-alanyl-L-aspartate [extracellular space] + ATP [cytosol] + H2O [cytosol] → ADP [cytosol] + L-alanyl-L-aspartate [cytosol] + H+ [cytosol] + phosphate [cytosol]
   Genes: (SSME_RS00200 or SSME_RS09665) or SSME_RS09675 or SSME_RS09670 or (SSME_RS01290 or SSME_RS09660)

13. L-alanyl-L-glutamine transport via ABC system
   L-alanyl-L-glutamine [extracellular space] + ATP [cytosol] + H2O [cytosol] → ADP [cytosol] + L-alanyl-L-glutamine [cytosol] + H+ [cytosol] + phosphate [cytosol]
   Genes: (SSME_RS00200 or SSME_RS09665) or SSME_RS09675 or SSME_RS09670 or (SSME_RS09660 or SSME_RS01290)

14. L-alanyl-L-glutamate transport via ABC system
   L-alanyl-L-glutamate [extracellular space] + ATP [cytosol] + H2O [cytosol] → ADP [cytosol] + L-alanyl-L-glutamate [cytosol] + H+ [cytosol] + phosphate [cytosol]
   Genes: (SSME_RS09665 or SSME_RS00200) or SSME_RS09675 or SSME_RS09670 or (SSME_RS01290 or SSME_RS09660)

15. L-alanylglycine transport via ABC system
   L-alanylglycine [extracellular space] + ATP [cytosol] + H2O [cytosol] → ADP [cytosol] + L-alanylglycine [cytosol] + H+ [cytosol] + phosphate [cytosol]
   Genes: (SSME_RS09665 or SSME_RS00200) or SSME_RS09675 or SSME_RS09670 or (SSME_RS09660 or SSME_RS01290)

16. L-alanyl-L-histidine transport via ABC system
   L-alanyl-L-histidine [extracellular space] + ATP [cytosol] + H2O [cytosol] → ADP [cytosol] + L-alanyl-L-histidine [cytosol] + H+ [cytosol] + phosphate [cytosol]
   Genes: (SSME_RS00200 or SSME_RS09665) or SSME_RS09675 or SSME_RS09670 or (SSME_RS01290 or SSME_RS09660)

17. L-alanyl-L-leucine transport via ABC system
   L-alanyl-L-leucine [extracellular space] + ATP [cytosol] + H2O [cytosol] → ADP [cytosol] + L-alanyl-L-leucine [cytosol] + H+ [cytosol] + phosphate [cytosol]
   Genes: (SSME_RS09665 or SSME_RS00200) or SSME_RS09675 or SSME_RS09670 or (SSME_RS01290 or SSME_RS09660)

18. L-alanyl-L-threonine transport via ABC system
   L-alanyl-L-threonine [extracellular space] + ATP [cytosol] + H2O [cytosol] → ADP [cytosol] + L-alanyl-L-threonine [cytosol] + H+ [cytosol] + phosphate [cytosol]
   Genes: (SSME_RS09665 or SSME_RS00200) or SSME_RS09675 or SSME_RS09670 or (SSME_RS09660 or SSME_RS01290)

19. L-alanine transport in via proton symport
   L-alanine [extracellular space] + H+ [extracellular space] → L-alanine [cytosol] + H+ [cytosol]
   Genes: SSME_RS07590

20. Alanine-Sodium symporter
   L-alanine [extracellular space] + Sodium [extracellular space] ⇌ L-alanine [cytosol] + Sodium [cytosol]
   Genes: SSME_RS09570

21. arbutin transport via PEP:Pyr PTS
   Arbutin [extracellular space] + Phosphoenolpyruvate [cytosol] → Arbutin 6-phosphate [cytosol] + Pyruvate [cytosol]
   Genes: (SSME_RS12945 or SSME_RS12950) and unknown gene and (SSME_RS12950 or SSME_RS12945) and (SSME_RS12950 or SSME_RS12945) and SSME_RS09255

22. arsenobetaine transport in via ABC system
   Arsenobetaine [extracellular space] + ATP [cytosol] + H2O [cytosol] → ADP [cytosol] + Arsenobetaine [cytosol] + H+ [cytosol] + phosphate [cytosol]
   Genes: unknown gene and SSME_RS10515 and unknown gene

23. arsenobetaine transport in via proton symport
   Arsenobetaine [extracellular space] + H+ [extracellular space] ⇌ Arsenobetaine [cytosol] + H+ [cytosol]
   Genes: SSME_RS01585 or SSME_RS03430 or SSME_RS07625

24. L-asparagine reversible transport via proton symport
   L-asparagine [extracellular space] + H+ [extracellular space] ⇌ L-asparagine [cytosol] + H+ [cytosol]

25. arsenite transport via diffusion
   arsenite [extracellular space] ⇌ arsenite [cytosol]
   Genes: WP_037538719.1 or SSME_RS08765

26. Arsenate transport via permease
   arsenate [extracellular space] ⇌ arsenate [cytosol]
   Genes: WP_037538719.1 or SSME_RS08765

27. L-aspartate reversible transport via proton symport
   L-aspartate [extracellular space] + H+ [extracellular space] ⇌ L-aspartate [cytosol] + H+ [cytosol]
   Genes: SSME_RS12185 or SSME_RS02485

28. Biotin transport via ABC system
   ATP [cytosol] + Biotin [extracellular space] + H2O [cytosol] → ADP [cytosol] + Biotin [cytosol] + H+ [cytosol] + phosphate [cytosol]
   Genes: SSME_RS03055

29. Benzamide transport via proton symport
   Benzamide [extracellular space] + H+ [extracellular space] ⇌ Benzamide [cytosol] + H+ [cytosol]

30. beta-glucuronidase reaction product export Benzoate
   benzoate [cytosol] → benzoate [extracellular space]

31. Calcium transport via proton antiport, irreversible
   calcium(2+) [extracellular space] + H+ [cytosol] → calcium(2+) [cytosol] + H+ [extracellular space]

32. cadmium transport out via ABC system, EC 3.6.3.3, 3.6.3.46
   ATP [cytosol] + Cadmium [cytosol] + H2O [cytosol] → ADP [cytosol] + Cadmium [extracellular space] + H+ [cytosol] + phosphate [cytosol]
   Genes: SSME_RS01440 or SSME_RS08530 or SSME_RS08660

33. cellobiose transport via PEPPyr PTS
   cellobiose [extracellular space] + Phosphoenolpyruvate [cytosol] → 6-Phospho-beta-D-glucosyl-(1,4)-D-glucose [cytosol] + Pyruvate [cytosol]
   Genes: (SSME_RS01110 and SSME_RS01125) or SSME_RS01120

34. L-cysteinylglycine transport via ABC system
   ATP [cytosol] + L-cysteinylglycine [extracellular space] + H2O [cytosol] → ADP [cytosol] + L-cysteinylglycine [cytosol] + H+ [cytosol] + phosphate [cytosol]
   Genes: (SSME_RS09665 or SSME_RS00200) or SSME_RS09675 or SSME_RS09670 or (SSME_RS01290 or SSME_RS09660)

35. choline transport via ABC system
   ATP [cytosol] + Choline [extracellular space] + H2O [cytosol] → ADP [cytosol] + Choline [cytosol] + H+ [cytosol] + phosphate [cytosol]
   Genes: (SSME_RS02240 and SSME_RS02225 and (SSME_RS05470 or SSME_RS02235) and SSME_RS02230) or SSME_RS10510

36. choline transport via proton symport, reversible
   Choline [extracellular space] + H+ [extracellular space] ⇌ Choline [cytosol] + H+ [cytosol]
   Genes: SSME_RS00935 or SSME_RS07315

37. Choline ABC transport
   ATP [cytosol] + Choline sulfate [extracellular space] + H2O [cytosol] → ADP [cytosol] + Choline sulfate [cytosol] + H+ [cytosol] + phosphate [cytosol]
   Genes: SSME_RS02230 and (SSME_RS02235 or SSME_RS05470) and SSME_RS02225 and SSME_RS02240

38. citrate transport in via proton symport
   Citrate [extracellular space] + H+ [extracellular space] → Citrate [cytosol] + H+ [cytosol]
   Genes: WP_002483855.1

39. CO2 Transporter via Diffusion
   CO2 [extracellular space] ⇌ CO2 [cytosol]

40. cobalt transport in/out via permease (no H+)
   Co2+ [cytosol] ⇌ Co2+ [extracellular space]
   Genes: SSME_RS02510 or SSME_RS02715

41. L-carnitine transport via ABC system
   ATP [cytosol] + L-Carnitine [extracellular space] + H2O [cytosol] → ADP [cytosol] + L-Carnitine [cytosol] + H+ [cytosol] + phosphate [cytosol]
   Genes: SSME_RS02240 and SSME_RS02225 and (SSME_RS02235 or SSME_RS05470) and SSME_RS02230

42. Crotono-betaine ABC transport
   ATP [cytosol] + crotonobetaine [extracellular space] + H2O [cytosol] → ADP [cytosol] + crotonobetaine [cytosol] + H+ [cytosol] + phosphate [cytosol]
   Genes: unknown gene and SSME_RS10515 and unknown gene

43. Cytidine Transport in via Proton Symport, Reversible
   Cytidine [extracellular space] + H+ [extracellular space] ⇌ Cytidine [cytosol] + H+ [cytosol]
   Genes: SSME_RS11735

44. deoxyadenosine transport in via proton symport reversible
   2-deoxyadenosine [extracellular space] + H+ [extracellular space] ⇌ 2-deoxyadenosine [cytosol] + H+ [cytosol]
   Genes: unknown gene and SSME_RS11735

45. D-Alanine Transport via Proton Symport
   D-alanine [extracellular space] + H+ [extracellular space] ⇌ D-alanine [cytosol] + H+ [cytosol]
   Genes: (SSME_RS11385 or SSME_RS05850 or SSME_RS01380) or SSME_RS07590 or ((SSME_RS05850 or SSME_RS11385 or SSME_RS01380) and unknown gene)

46. deoxycytidine transport in via proton symport reversible
   Deoxycytidine [extracellular space] + H+ [extracellular space] ⇌ Deoxycytidine [cytosol] + H+ [cytosol]
   Genes: SSME_RS11735

47. Gemcitabine (2,2-difluorodeoxycytidine) Purine nucleoside ABC transporter
   ATP [cytosol] + Gemcitabine [extracellular space] + H2O [cytosol] → ADP [cytosol] + Gemcitabine [cytosol] + H+ [cytosol] + phosphate [cytosol]

48. 2,2-Difluorodeoxyuridine export
   2,2-Difluorodeoxyuridine [cytosol] → 2,2-Difluorodeoxyuridine [extracellular space]

49. deoxyguanosine transport in via proton symport
   Deoxyguanosine [extracellular space] + H+ [extracellular space] → Deoxyguanosine [cytosol] + H+ [cytosol]
   Genes: SSME_RS11735

50. deoxyinosine transport in via proton symport
   Deoxyinosine [extracellular space] + H+ [extracellular space] → Deoxyinosine [cytosol] + H+ [cytosol]
   Genes: SSME_RS11735

51. Deoxyribose transport via ABC system
   ATP [cytosol] + 2-deoxy-D-ribose [extracellular space] + H2O [cytosol] → ADP [cytosol] + 2-deoxy-D-ribose [cytosol] + H+ [cytosol] + phosphate [cytosol]
   Genes: SSME_RS07545 and SSME_RS07550 and SSME_RS07540 and SSME_RS07555

52. d_Serine transport via proton symport
   H+ [extracellular space] + D-serine [extracellular space] ⇌ H+ [cytosol] + D-serine [cytosol]
   Genes: SSME_RS11385 or SSME_RS05850 or SSME_RS01380

53. deoxyuridine transport in via proton symport
   Deoxyuridine [extracellular space] + H+ [extracellular space] → Deoxyuridine [cytosol] + H+ [cytosol]
   Genes: SSME_RS11735

54. D-Lactate Transport via Proton Symport
   H+ [extracellular space] + D-lactate [extracellular space] ⇌ H+ [cytosol] + D-lactate [cytosol]

55. iron (II) transport via ABC system
   ATP [cytosol] + Fe2+ [extracellular space] + H2O [cytosol] → ADP [cytosol] + Fe2+ [cytosol] + H+ [cytosol] + phosphate [cytosol]
   Genes: WP_002484365.1 or SSME_RS12760

56. iron (III) transport via ABC system, EC 3.6.3.30
   ATP [cytosol] + Fe3+ [extracellular space] + H2O [cytosol] → ADP [cytosol] + Fe3+ [cytosol] + H+ [cytosol] + phosphate [cytosol]

57. Ferrichrome transport via ABC module
   ATP [cytosol] + Ferrichrome [extracellular space] + H2O [cytosol] → ADP [cytosol] + Ferrichrome [cytosol] + H+ [cytosol] + phosphate [cytosol]
   Genes: (SSME_RS10445 and SSME_RS10440 and (SSME_RS10450 or SSME_RS10455)) or (SSME_RS10880 and unknown genes or (SSME_RS03475 and SSME_RS03480) or (SSME_RS03470 or SSME_RS00880)

58. iron (III) dicitrate transport via ABC system
   ATP [cytosol] + 2 Citrate [extracellular space] + Fe3+ [extracellular space] + H2O [cytosol] → ADP [cytosol] + 2 Citrate [cytosol] + Fe3+ [cytosol] + H+ [cytosol] + phosphate [cytosol]
   Genes: SSME_RS11070

59. formate transport in via proton symport
   Formate [extracellular space] + H+ [extracellular space] ⇌ Formate [cytosol] + H+ [cytosol]
   Genes: SSME_RS02885 or SSME_RS02450

60. D-fructose transport via PEP:Pyr PTS
   D-Fructose [extracellular space] + Phosphoenolpyruvate [cytosol] → D-Fructose 1-phosphate [cytosol] + Pyruvate [cytosol]
   Genes: SSME_RS09255 and SSME_RS10610 and SSME_RS10610 and SSME_RS10610 and unknown gene

61. Galactitol transport via PEP:Pyr PTS
   galactitol [extracellular space] + Phosphoenolpyruvate [cytosol] → Galactitol 1-phosphate [cytosol] + Pyruvate [cytosol]
   Genes: unknown gene and SSME_RS09255 and unknown genes

62. D-glucosamine transport via PEP:Pyr PTS
   D-Glucosamine [extracellular space] + Phosphoenolpyruvate [cytosol] → D-Glucosamine 6-phosphate [cytosol] + Pyruvate [cytosol]
   Genes: SSME_RS09255 and unknown gene

63. gbbtn[c] ABC transport
   ATP [cytosol] + gamma-butyrobetaine [extracellular space] + H2O [cytosol] → ADP [cytosol] + gamma-butyrobetaine [cytosol] + H+ [cytosol] + phosphate [cytosol]
   Genes: SSME_RS10515 and unknown genes

64. Glycoaldehydye reversible transport
   glycolaldehyde [extracellular space] ⇌ glycolaldehyde [cytosol]

65. D-gluconate transport via proton symport, reversible
   D-gluconate [extracellular space] + H+ [extracellular space] ⇌ D-gluconate [cytosol] + H+ [cytosol]
   Genes: SSME_RS02040

66. D-glucose transport via ABC system, EC 3.6.3.17
   ATP [cytosol] + D-glucose [extracellular space] + H2O [cytosol] → ADP [cytosol] + D-glucose [cytosol] + H+ [cytosol] + phosphate [cytosol]

67. D-glucose transport via PEP:Pyr PTS
   D-glucose [extracellular space] + Phosphoenolpyruvate [cytosol] → D-Glucose 6-phosphate [cytosol] + Pyruvate [cytosol]
   Genes: ((SSME_RS01670 or SSME_RS07200) and SSME_RS01670 and SSME_RS01670) or (SSME_RS01670 and SSME_RS09255 and SSME_RS01670 and (SSME_RS01670 or SSME_RS07200) and unknown gene)

68. L-glutamine transport via ABC system, EC 3.6.3.21
   ATP [cytosol] + L-glutamine [extracellular space] + H2O [cytosol] → ADP [cytosol] + L-glutamine [cytosol] + H+ [cytosol] + phosphate [cytosol]
   Genes: SSME_RS04745 and unknown genes

69. L-glutamate transport via proton symport, reversible
   L-glutamate [extracellular space] + H+ [extracellular space] ⇌ L-glutamate [cytosol] + H+ [cytosol]
   Genes: SSME_RS04795 or (SSME_RS12185 or SSME_RS02485)

70. Glycyl-L-asparagine transport via ABC system
   ATP [cytosol] + Glycyl-L-asparagine [extracellular space] + H2O [cytosol] → ADP [cytosol] + Glycyl-L-asparagine [cytosol] + H+ [cytosol] + phosphate [cytosol]
   Genes: (SSME_RS09665 or SSME_RS00200) or SSME_RS09675 or SSME_RS09670 or (SSME_RS09660 or SSME_RS01290)

71. Glycyl-L-aspartate transport via ABC system
   ATP [cytosol] + Glycyl-L-aspartate [extracellular space] + H2O [cytosol] → ADP [cytosol] + Glycyl-L-aspartate [cytosol] + H+ [cytosol] + phosphate [cytosol]
   Genes: (SSME_RS00200 or SSME_RS09665) or SSME_RS09675 or SSME_RS09670 or (SSME_RS01290 or SSME_RS09660)

72. Glycine betaine transport via ABC system
   ATP [cytosol] + glycine betaine [extracellular space] + H2O [cytosol] → ADP [cytosol] + glycine betaine [cytosol] + H+ [cytosol] + phosphate [cytosol]
   Genes: (SSME_RS10515 and unknown genes or SSME_RS10515

73. Glycine betaine transport via proton symport, reversible
   glycine betaine [extracellular space] + H+ [extracellular space] ⇌ glycine betaine [cytosol] + H+ [cytosol]
   Genes: SSME_RS01585 or SSME_RS07625 or SSME_RS03430

74. Gly-Cys ABC transporter
   ATP [cytosol] + Gly-Cys [extracellular space] + H2O [cytosol] → ADP [cytosol] + Gly-Cys [cytosol] + H+ [cytosol] + phosphate [cytosol]
   Genes: (SSME_RS00200 or SSME_RS09665) or SSME_RS09675 or SSME_RS09670 or (SSME_RS09660 or SSME_RS01290)

75. Glycerol Transport via Channel
   Glycerol [cytosol] ⇌ Glycerol [extracellular space]
   Genes: SSME_RS07845

76. Glycyl-L-glutamine transport via ABC system
   ATP [cytosol] + Glycyl-L-glutamine [extracellular space] + H2O [cytosol] → ADP [cytosol] + Glycyl-L-glutamine [cytosol] + H+ [cytosol] + phosphate [cytosol]
   Genes: (SSME_RS09665 or SSME_RS00200) or SSME_RS09675 or SSME_RS09670 or (SSME_RS01290 or SSME_RS09660)

77. Glycyl-L-glutamate transport via ABC system
   ATP [cytosol] + Glycyl-L-glutamate [extracellular space] + H2O [cytosol] → ADP [cytosol] + Glycyl-L-glutamate [cytosol] + H+ [cytosol] + phosphate [cytosol]
   Genes: (SSME_RS00200 or SSME_RS09665) or SSME_RS09675 or SSME_RS09670 or (SSME_RS01290 or SSME_RS09660)

78. Transport of Glycylleucine by the Apical Pept1 Amino Acid Transporters
   Glycylleucine [extracellular space] + H+ [extracellular space] → Glycylleucine [cytosol] + H+ [cytosol]
   Genes: (SSME_RS09665 or SSME_RS00200) or SSME_RS09675 or SSME_RS09670 or (SSME_RS09660 or SSME_RS01290)

79. Glycyl-L-methionine transport via ABC system
   ATP [cytosol] + Glycyl-L-methionine [extracellular space] + H2O [cytosol] → ADP [cytosol] + Glycyl-L-methionine [cytosol] + H+ [cytosol] + phosphate [cytosol]
   Genes: (SSME_RS00200 or SSME_RS09665) or SSME_RS09675 or SSME_RS09670 or (SSME_RS01290 or SSME_RS09660)

80. Glycyl-L-phenylalanine transport via ABC system
   ATP [cytosol] + Glycylphenylalanine [extracellular space] + H2O [cytosol] → ADP [cytosol] + Glycylphenylalanine [cytosol] + H+ [cytosol] + phosphate [cytosol]
   Genes: (SSME_RS00200 or SSME_RS09665) or SSME_RS09675 or SSME_RS09670 or (SSME_RS01290 or SSME_RS09660)

81. Glycyl-L-proline transport via ABC system
   ATP [cytosol] + Glycylproline [extracellular space] + H2O [cytosol] → ADP [cytosol] + Glycylproline [cytosol] + H+ [cytosol] + phosphate [cytosol]
   Genes: (SSME_RS09665 or SSME_RS00200) or SSME_RS09675 or SSME_RS09670 or (SSME_RS09660 or SSME_RS01290)

82. Glycyl-L-tyrosine transport via ABC system
   ATP [cytosol] + Glycyl-L-tyrosine [extracellular space] + H2O [cytosol] → ADP [cytosol] + Glycyl-L-tyrosine [cytosol] + H+ [cytosol] + phosphate [cytosol]
   Genes: (SSME_RS00200 or SSME_RS09665) or SSME_RS09675 or SSME_RS09670 or (SSME_RS01290 or SSME_RS09660)

83. Glycine Reversible Transport via Proton Symport
   Glycine [extracellular space] + H+ [extracellular space] ⇌ Glycine [cytosol] + H+ [cytosol]
   Genes: SSME_RS01380 or SSME_RS05850 or SSME_RS11385

84. H2O Transport via Diffusion
   H2O [extracellular space] ⇌ H2O [cytosol]

85. Heme transport via ABC system, EC 3.6.3.41
   ATP [cytosol] + H2O [cytosol] + Protoheme [extracellular space] → ADP [cytosol] + H+ [cytosol] + Protoheme [cytosol] + phosphate [cytosol]
   Genes: SSME_RS03480 and (SSME_RS00880 or SSME_RS03470) and SSME_RS03475

86. Mercury (Hg+2) ABC transporter
   ATP [cytosol] + H2O [cytosol] + Hg2+ [cytosol] → ADP [cytosol] + H+ [cytosol] + Hg2+ [extracellular space] + phosphate [cytosol]
   Genes: SSME_RS08530 or SSME_RS08660 or SSME_RS01440

87. L-histidine reversible transport via proton symport
   H+ [extracellular space] + L-histidine [extracellular space] ⇌ H+ [cytosol] + L-histidine [cytosol]

88. L-isoleucine reversible transport via proton symport
   H+ [extracellular space] + L-isoleucine [extracellular space] ⇌ H+ [cytosol] + L-isoleucine [cytosol]
   Genes: SSME_RS07310 or SSME_RS12115

89. Transport of Inositol via Proton Symport, EC 2.6.1.42
   H+ [extracellular space] + myo-inositol [extracellular space] ⇌ H+ [cytosol] + myo-inositol [cytosol]
   Genes: SSME_RS02595

90. Inosine Transport in via Proton Symport, Reversible
   H+ [extracellular space] + Inosine [extracellular space] ⇌ H+ [cytosol] + Inosine [cytosol]
   Genes: SSME_RS11735

91. Isoniazid permease
   Isoniazid [extracellular space] ⇌ Isoniazid [cytosol]

92. lactose transport via ABC system (import)
   ATP [cytosol] + H2O [cytosol] + Lactose [extracellular space] → ADP [cytosol] + H+ [cytosol] + Lactose [cytosol] + phosphate [cytosol]

93. L-leucine reversible transport via proton symport
   H+ [extracellular space] + L-leucine [extracellular space] ⇌ H+ [cytosol] + L-leucine [cytosol]
   Genes: SSME_RS07310 or SSME_RS12115

94. L-Lactate Reversible Transport via Proton Symport
   H+ [extracellular space] + L-lactate [extracellular space] ⇌ H+ [cytosol] + L-lactate [cytosol]
   Genes: WP_037537400.1 or SSME_RS02620 or SSME_RS00405 or WP_011302489.1 or SSME_RS01075

95. na1[c]/malate symporter
   L-malate [extracellular space] + Sodium [extracellular space] ⇌ L-malate [cytosol] + Sodium [cytosol]
   Genes: SSME_RS01960

96. L-malate reversible transport via proton symport
   H+ [extracellular space] + L-malate [extracellular space] ⇌ H+ [cytosol] + L-malate [cytosol]
   Genes: SSME_RS01960

97. maltose transport via ABC system, EC 3.6.3.19
   ATP [cytosol] + H2O [cytosol] + Maltose [extracellular space] → ADP [cytosol] + H+ [cytosol] + Maltose [cytosol] + phosphate [cytosol]

98. maltose transport via PEP:Pyr PTS
   Maltose [extracellular space] + Phosphoenolpyruvate [cytosol] → Maltose 6-phosphate [cytosol] + Pyruvate [cytosol]
   Genes: unknown genes and SSME_RS09255 and unknown gene

99. D-mannose transport via PEP:Pyr PTS
   D-Mannose [extracellular space] + Phosphoenolpyruvate [cytosol] → D-Mannose 6-phosphate [cytosol] + Pyruvate [cytosol]
   Genes: SSME_RS09255 and unknown genes

100. L-methionyl-L-alanine transport via ABC system
   ATP [cytosol] + H2O [cytosol] + L-methionyl-L-alanine [extracellular space] → ADP [cytosol] + H+ [cytosol] + L-methionyl-L-alanine [cytosol] + phosphate [cytosol]
   Genes: (SSME_RS00200 or SSME_RS09665) or SSME_RS09675 or SSME_RS09670 or (SSME_RS01290 or SSME_RS09660)

101. D-methionine transport via ABC system
   ATP [cytosol] + H2O [cytosol] + D-Methionine [extracellular space] → ADP [cytosol] + H+ [cytosol] + D-Methionine [cytosol] + phosphate [cytosol]
   Genes: SSME_RS10035 and (SSME_RS10030 or WP_002483842.1) and unknown gene

102. L-methionine S-oxide transport via ABC system
   ATP [cytosol] + H2O [cytosol] + L-Methionine Sulfoxide [extracellular space] → ADP [cytosol] + H+ [cytosol] + L-Methionine Sulfoxide [cytosol] + phosphate [cytosol]
   Genes: unknown gene and (SSME_RS10030 or WP_002483842.1) and SSME_RS10035

103. L-methionine R-oxide transport via ABC system
   ATP [cytosol] + H2O [cytosol] + L-methionine-R-sulfoxide [extracellular space] → ADP [cytosol] + H+ [cytosol] + L-methionine-R-sulfoxide [cytosol] + phosphate [cytosol]
   Genes: SSME_RS10035 and unknown gene and (WP_002483842.1 or SSME_RS10030)

104. L-methionine transport via ABC system
   ATP [cytosol] + H2O [cytosol] + L-methionine [extracellular space] → ADP [cytosol] + H+ [cytosol] + L-methionine [cytosol] + phosphate [cytosol]
   Genes: SSME_RS10035 and unknown gene and (SSME_RS10030 or WP_002483842.1)

105. mannitol transport via PEP:Pyr PTS
   D-Mannitol [extracellular space] + Phosphoenolpyruvate [cytosol] → D-Mannitol 1-phosphate [cytosol] + Pyruvate [cytosol]
   Genes: unknown gene and SSME_RS03595 and SSME_RS03585 and SSME_RS03595 and SSME_RS09255

106. manganese transport via ABC system, EC 3.6.3.35
   ATP [cytosol] + H2O [cytosol] + Mn2+ [extracellular space] → ADP [cytosol] + H+ [cytosol] + Mn2+ [cytosol] + phosphate [cytosol]
   Genes: SSME_RS10955 and SSME_RS10960 and SSME_RS10965 and unknown gene

107. manganese transport in via proton symport
   H+ [extracellular space] + Mn2+ [extracellular space] → H+ [cytosol] + Mn2+ [cytosol]
   Genes: SSME_RS11410 or SSME_RS09145

108. sodium transport out via proton antiport
   H+ [extracellular space] + Sodium [cytosol] → H+ [cytosol] + Sodium [extracellular space]
   Genes: SSME_RS01970 or (SSME_RS09585 or SSME_RS10970) or ((SSME_RS09585 or SSME_RS10970) and (SSME_RS02995 or SSME_RS01615 or WP_002482285.1 or WP_037537884.1))

109. Transport of Ammonium ion, EC 3.2.1.18
   Ammonium [extracellular space] ⇌ Ammonium [cytosol]

110. NMN permease
   NMN [extracellular space] → NMN [cytosol]

111. nitrite transport in via proton symport, reversible
   H+ [extracellular space] + Nitrite [extracellular space] ⇌ H+ [cytosol] + Nitrite [cytosol]
   Genes: SSME_RS02450 or SSME_RS02885

112. O2 transport in via diffusion
   O2 [extracellular space] → O2 [cytosol]

113. orntithine reversible transport in via proton symport
   H+ [extracellular space] + Ornithine [extracellular space] ⇌ H+ [cytosol] + Ornithine [cytosol]

114. Oxalate secretion by diffusion
   oxalate(2-) [cytosol] → oxalate(2-) [extracellular space]

115. Lead (Pb+2) ABC transporter
   ATP [cytosol] + H2O [cytosol] + Lead [cytosol] → ADP [cytosol] + H+ [cytosol] + Lead [extracellular space] + phosphate [cytosol]
   Genes: SSME_RS08660 or SSME_RS08530 or SSME_RS01440

116. L-phenylalanine reversible transport via proton symport
   H+ [extracellular space] + L-phenylalanine [extracellular space] ⇌ H+ [cytosol] + L-phenylalanine [cytosol]

117. phosphate transport via ABC system, EC 3.6.3.27
   ATP [cytosol] + H2O [cytosol] + phosphate [extracellular space] → ADP [cytosol] + H+ [cytosol] + 2 phosphate [cytosol]
   Genes: SSME_RS07410 and SSME_RS07415 and SSME_RS07400 and SSME_RS07405

118. PIt6b irreversible
   H+ [extracellular space] + phosphate [extracellular space] → H+ [cytosol] + phosphate [cytosol]
   Genes: SSME_RS10820

119. PIt7ir
   3 Sodium [extracellular space] + phosphate [extracellular space] → 3 Sodium [cytosol] + phosphate [cytosol]
   Genes: SSME_RS02525

120. Diphosphate export via proton symport
   H+ [cytosol] + Diphosphate [cytosol] → H+ [extracellular space] + Diphosphate [extracellular space]
   Genes: SSME_RS10820

121. Transport of Proline via Pat4
   L-proline [extracellular space] ⇌ L-proline [cytosol]
   Genes: SSME_RS11245 or SSME_RS05995 or SSME_RS00990

122. L proline transport in via proton symport
   H+ [extracellular space] + L-proline [extracellular space] → H+ [cytosol] + L-proline [cytosol]
   Genes: SSME_RS11245 or SSME_RS05995 or SSME_RS00990

123. Na+/Proline-L Symporter
   Sodium [extracellular space] + L-proline [extracellular space] → Sodium [cytosol] + L-proline [cytosol]
   Genes: SSME_RS04385 or SSME_RS01980

124. Putrescine-ABC transport, EC 3.6.3.31
   ATP [cytosol] + H2O [cytosol] + Putrescine [extracellular space] → ADP [cytosol] + H+ [cytosol] + phosphate [cytosol] + Putrescine [cytosol]
   Genes: SSME_RS09155 and unknown genes and SSME_RS09165 and SSME_RS09170 and SSME_RS09160 and unknown gene

125. riboflavin transport in via proton symport reversible
   H+ [extracellular space] + Riboflavin [extracellular space] ⇌ H+ [cytosol] + Riboflavin [cytosol]
   Genes: SSME_RS06925

126. salicin transport via PEP:Pyr PTS
   Phosphoenolpyruvate [cytosol] + Salicin [extracellular space] → Pyruvate [cytosol] + Salicin 6-phosphate [cytosol]
   Genes: unknown gene and (SSME_RS12945 or SSME_RS12950) and SSME_RS09255 and (SSME_RS12945 or SSME_RS12950) and (SSME_RS12950 or SSME_RS12945)

127. D sorbitol transport via PEPPyr PTS
   Phosphoenolpyruvate [cytosol] + D-glucitol [extracellular space] → Pyruvate [cytosol] + D-Sorbitol 6-phosphate [cytosol]
   Genes: unknown genes and SSME_RS09255

128. L-serine reversible transport via proton symport
   H+ [extracellular space] + L-serine [extracellular space] ⇌ H+ [cytosol] + L-serine [cytosol]
   Genes: SSME_RS05850 or SSME_RS11385 or SSME_RS01380

129. Siroheme transport via ABC system
   ATP [cytosol] + H2O [cytosol] + Siroheme [extracellular space] → ADP [cytosol] + H+ [cytosol] + phosphate [cytosol] + Siroheme [cytosol]

130. sulfate transport in via proton symport
   H+ [extracellular space] + sulfate [extracellular space] ⇌ H+ [cytosol] + sulfate [cytosol]
   Genes: WP_002482528.1 or SSME_RS01445 or WP_002482253.1 or SSME_RS02815

131. spermidine transport via ABC system, EC 3.6.3.31
   ATP [cytosol] + H2O [cytosol] + Spermidine [extracellular space] → ADP [cytosol] + H+ [cytosol] + phosphate [cytosol] + Spermidine [cytosol]
   Genes: unknown gene and SSME_RS09165 and unknown genes and SSME_RS09155 and SSME_RS09160 and SSME_RS09170

132. succinate transport via proton symport
   H+ [extracellular space] + Succinate [extracellular space] ⇌ H+ [cytosol] + Succinate [cytosol]

133. sucrose transport via PEP:Pyr PTS, EC 2.7.1.69
   Phosphoenolpyruvate [cytosol] + Sucrose [extracellular space] → Pyruvate [cytosol] + Sucrose 6-phosphate [cytosol]
   Genes: SSME_RS09255 and SSME_RS02505 and unknown gene and SSME_RS02505

134. Thymidine Transport in via Proton Symport Reversible
   H+ [extracellular space] + Thymidine [extracellular space] ⇌ H+ [cytosol] + Thymidine [cytosol]
   Genes: SSME_RS11735

135. thiamine transport via ABC system
   ATP [cytosol] + H2O [cytosol] + Thiamin [extracellular space] → ADP [cytosol] + H+ [cytosol] + phosphate [cytosol] + Thiamin [cytosol]
   Genes: SSME_RS09285 and unknown gene and SSME_RS09290

136. trehalose transport via PEP:Pyr PTS, EC 2.7.1.69
   Phosphoenolpyruvate [cytosol] + Trehalose [extracellular space] → Pyruvate [cytosol] + alpha,alpha-Trehalose 6-phosphate [cytosol]
   Genes: SSME_RS09255 and SSME_RS12030 and SSME_RS12030 and unknown gene

137. L-tyrosine reversible transport via proton symport
   H+ [extracellular space] + L-tyrosine [extracellular space] ⇌ H+ [cytosol] + L-tyrosine [cytosol]

138. uracil transport in via proton symport
   H+ [extracellular space] + uracil [extracellular space] → H+ [cytosol] + uracil [cytosol]
   Genes: SSME_RS08390

139. Urea Transport via Facilitate Diffusion
   Urea [extracellular space] ⇌ Urea [cytosol]
   Genes: SSME_RS01285

140. Uridine Transport in via Proton Symport Reversible
   H+ [extracellular space] + Uridine [extracellular space] ⇌ H+ [cytosol] + Uridine [cytosol]
   Genes: SSME_RS11735

141. L-valine reversible transport via proton symport
   H+ [extracellular space] + L-valine [extracellular space] ⇌ H+ [cytosol] + L-valine [cytosol]
   Genes: SSME_RS07310 or SSME_RS12115

142. xanthine transport in via proton symport
   H+ [extracellular space] + Xanthine [extracellular space] → H+ [cytosol] + Xanthine [cytosol]
   Genes: SSME_RS12220 or WP_002484265.1

143. zinc transport via ABC system, EC 3.6.3.5
   ATP [cytosol] + H2O [cytosol] + Zinc [extracellular space] → ADP [cytosol] + H+ [cytosol] + phosphate [cytosol] + Zinc [cytosol]
   Genes: SSME_RS06605 and SSME_RS01925 and SSME_RS06610

144. Major Facilitator (Mfs) Tcdb:2.A.18.6.3
   L-glutamate [extracellular space] + Sodium [extracellular space] → L-glutamate [cytosol] + Sodium [cytosol]
   Genes: SSME_RS04795 or (WP_002482509.1 or SSME_RS02725)

145. Major Facilitator(MFS) TCDB:2.A.1.14.6
   Chloride [extracellular space] ⇌ Chloride [cytosol]

146. 7-Aminoclonazepam transport, reversible, hypothetical reaction
   7-Aminoclonazepam [extracellular space] ⇌ 7-Aminoclonazepam [cytosol]

147. 7-Amino Nitrozepam transport, reversible, hypothetical reaction
   7-Amino Nitrozepam [extracellular space] ⇌ 7-Amino Nitrozepam [cytosol]

148. Chloramphenicol transport, reversible, hypothetical reaction
   Chloramphenicol [extracellular space] ⇌ Chloramphenicol [cytosol]

149. Clonazepam transport, reversible, hypothetical reaction
   Clonazepam [extracellular space] ⇌ Clonazepam [cytosol]

150. Nitrosochloramphenicol transport, reversible, hypothetical reaction
   Nitrosochloramphenicol [extracellular space] ⇌ Nitrosochloramphenicol [cytosol]

151. Nitrazepam transport, reversible, hypothetical reaction
   Nitrazepam, Benzalin, Neozepam [extracellular space] ⇌ Nitrazepam, Benzalin, Neozepam [cytosol]

152. Copper transport via ABC system, EC 3.6.3.4
   ATP [cytosol] + Cu2+ [extracellular space] + H2O [cytosol] → ADP [cytosol] + Cu2+ [cytosol] + H+ [cytosol] + phosphate [cytosol]
   Genes: WP_037538686.1 or SSME_RS01440 or SSME_RS08660 or SSME_RS08530 or WP_002482252.1

153. Copper export via ATPase, EC 3.6.3, 3.6.3.4
   ATP [cytosol] + Cu2+ [cytosol] + H2O [cytosol] → ADP [cytosol] + Cu2+ [extracellular space] + H+ [cytosol] + phosphate [cytosol]
   Genes: WP_037538686.1 or SSME_RS01440 or SSME_RS08660 or SSME_RS08530 or WP_002482252.1

154. potassium transport via uniport reversible (facilitated diffusion)
   potassium [extracellular space] ⇌ potassium [cytosol]

155. potassium proton antiporter irreversible
   H+ [extracellular space] + potassium [cytosol] → H+ [cytosol] + potassium [extracellular space]
   Genes: SSME_RS12365 or SSME_RS09235

156. L-lysine reversible transport via proton symport
   H+ [extracellular space] + L-lysine [extracellular space] ⇌ H+ [cytosol] + L-lysine [cytosol]
   Genes: SSME_RS05915

157. L-lysine transport out via proton antiport (cytoplasm to extracellular)
   H+ [extracellular space] + L-lysine [cytosol] → H+ [cytosol] + L-lysine [extracellular space]
   Genes: SSME_RS10715 or SSME_RS07260

158. magnesium transport via ABC system, EC 3.6.3.2
   ATP [cytosol] + H2O [cytosol] + magnesium [extracellular space] → ADP [cytosol] + H+ [cytosol] + magnesium [cytosol] + phosphate [cytosol]

159. magnesium transport in/out via permease (no H+)
   magnesium [cytosol] ⇌ magnesium [extracellular space]
   Genes: WP_002483753.1 or (SSME_RS02510 or SSME_RS02715)

160. D-ribose transport out via ABC system
   ATP [cytosol] + H2O [cytosol] + D-ribose [cytosol] → ADP [cytosol] + H+ [cytosol] + phosphate [cytosol] + D-ribose [extracellular space]
   Genes: SSME_RS07555 and SSME_RS07545 and SSME_RS07540 and SSME_RS07550

161. D-ribose transport via ABC system, EC 3.6.3.17
   ATP [cytosol] + H2O [cytosol] + D-ribose [extracellular space] → ADP [cytosol] + H+ [cytosol] + phosphate [cytosol] + D-ribose [cytosol]
   Genes: SSME_RS07545 and SSME_RS07550 and SSME_RS07540 and SSME_RS07555

Genes: SSME_RS05685, SSME_RS09255, SSME_RS11735, SSME_RS01960, SSME_RS01080, SSME_RS11430, SSME_RS00200, SSME_RS09665, SSME_RS09675, SSME_RS09670, SSME_RS01290, SSME_RS09660, SSME_RS07590, SSME_RS09570, SSME_RS12945, SSME_RS12950, SSME_RS10515, SSME_RS01585, SSME_RS03430, SSME_RS07625, WP_037538719.1, SSME_RS08765, SSME_RS12185, SSME_RS02485, SSME_RS03055, SSME_RS01440, SSME_RS08530, SSME_RS08660, SSME_RS01110, SSME_RS01125, SSME_RS01120, SSME_RS02240, SSME_RS02225, SSME_RS05470, SSME_RS02235, SSME_RS02230, SSME_RS10510, SSME_RS00935, SSME_RS07315, WP_002483855.1, SSME_RS02510, SSME_RS02715, WP_037538686.1, WP_002482252.1, SSME_RS11385, SSME_RS05850, SSME_RS01380, SSME_RS07545, SSME_RS07550, SSME_RS07540, SSME_RS07555, WP_002484365.1, SSME_RS12760, SSME_RS10445, SSME_RS10440, SSME_RS10450, SSME_RS10455, SSME_RS10880, SSME_RS03475, SSME_RS03480, SSME_RS03470, SSME_RS00880, SSME_RS11070, SSME_RS02885, SSME_RS02450, SSME_RS10610, SSME_RS02040, SSME_RS01670, SSME_RS07200, SSME_RS04745, SSME_RS04795, SSME_RS07845, SSME_RS07310, SSME_RS12115, SSME_RS02595, SSME_RS12365, SSME_RS09235, SSME_RS05915, SSME_RS10715, SSME_RS07260, WP_037537400.1, SSME_RS02620, SSME_RS00405, WP_011302489.1, SSME_RS01075, SSME_RS10035, SSME_RS10030, WP_002483842.1, WP_002483753.1, SSME_RS03595, SSME_RS03585, SSME_RS10955, SSME_RS10960, SSME_RS10965, SSME_RS11410, SSME_RS09145, SSME_RS01970, SSME_RS09585, SSME_RS10970, SSME_RS02995, SSME_RS01615, WP_002482285.1, WP_037537884.1, SSME_RS07410, SSME_RS07415, SSME_RS07400, SSME_RS07405, SSME_RS10820, SSME_RS02525, SSME_RS11245, SSME_RS05995, SSME_RS00990, SSME_RS04385, SSME_RS01980, SSME_RS09155, SSME_RS09165, SSME_RS09170, SSME_RS09160, SSME_RS06925, WP_002482528.1, SSME_RS01445, WP_002482253.1, SSME_RS02815, SSME_RS02505, SSME_RS09285, SSME_RS09290, SSME_RS12030, SSME_RS08390, SSME_RS01285, SSME_RS12220, WP_002484265.1, SSME_RS06605, SSME_RS01925, SSME_RS06610, WP_002482509.1, SSME_RS02725